Path2Models BMID000000140230: Zeatin biosynthesis
Organism: Candida dubliniensis (strain CD36 / ATCC MYA-646 / CBS 7987 / NCPF 3949 / NRRL Y-17841)
1 reaction and 1 gene.
The model assigns no subsystems; reactions are grouped by the KEGG pathway of their KEGG reaction, so a group may be only a fragment of its pathway. Arrows are two-way because the pipeline did not curate directions.

reaction | equation | compartment | EC | gene rule | PMID
delta2-isopentenyl-diphosphate:tRNA isopentenyltransferase | Dimethylallyl diphosphate + polynucleotide <-> diphosphate(3-) + tRNA containing 6-isopentenyladenosine | intracellular | 2.5.1.75, 2.5.1.8 | CD36_08860 | -